One subsystem of EMBL GEMs Legionella adelaidensis 1762 AUS E, a genome-scale metabolic model of Legionella adelaidensis 1762 AUS E: 13 reactions and 8 genes.
The model file names no subsystems; reactions are grouped by the subsystem or pathway that their identifiers have in BiGG, VMH, KEGG or MetaCyc, so a group may be only a fragment of its pathway.

1. N-Acetylneuraminate pyruvate-lyase, EC 2.5.1.56
   N-Acetyl-D-mannosamine + H2O + Phosphoenolpyruvate -> N-Acetylneuraminate + Phosphate  (cytosol)
   Genes: WP_058461792.1

2. Murein D,D-carboxypeptidase (murein5p3p) (periplasm), EC 3.4.16.4
   H2O + Two linked disacharide pentapeptide and tripeptide murein units (uncrosslinked, middle of chain) -> D-Alanine + Two linked disacharide tetrapeptide and tripeptide murein units (uncrosslinked, middle of chain)  (periplasm)
   Genes: WP_058461601.1 or WP_058462092.1

3. Murein L,D-carboxypeptidase (murein4p3p) (periplasm), EC 3.4.17.13
   H2O + Two linked disacharide tetrapeptide and tripeptide murein units (uncrosslinked, middle of chain) -> D-Alanine + Two linked disacharide tripeptide murein units (uncrosslinked, middle of chain)  (periplasm)

4. Murein polymerizing transglycosylase
   2 Undecaprenyl-diphospho-N-acetylmuramoyl-(N-acetylglucosamine)-L-ala-D-glu-meso-2,6-diaminopimeloyl-D-ala-D-ala [cytosol] -> 2 H+ [cytosol] + 2 Undecaprenyl diphosphate [cytosol] + Two linked disacharide pentapeptide murein units (uncrosslinked, middle of chain) [periplasm]
   Genes: WP_058463204.1 or WP_084758850.1 or (WP_058461179.1 and WP_058463204.1) or (WP_058461179.1 and WP_084758850.1)

5. Murein crosslinking transpeptidase 1A:(A2pm->D-ala) (periplasm)
   Two linked disacharide pentapeptide murein units (uncrosslinked, middle of chain) -> D-Alanine + Two disacharide linked murein units, pentapeptide crosslinked tetrapeptide (A2pm->D-ala) (middle of chain)  (periplasm)
   Genes: WP_058461751.1 or WP_058461810.1 or WP_084758850.1

6. Murein D,D-carboxypeptidase (murein5px4p) (periplasm), EC 3.4.16.4
   H2O + Two disacharide linked murein units, pentapeptide crosslinked tetrapeptide (A2pm->D-ala) (middle of chain) -> D-Alanine + Two disacharide linked murein units, tetrapeptide corsslinked tetrapeptide (A2pm->D-ala) (middle of chain)  (periplasm)
   Genes: WP_058461601.1 or WP_058462092.1

7. Murein crosslinking transpeptidase 1B:(A2pm->A2pm) (periplasm)
   Two linked disacharide pentapeptide murein units (uncrosslinked, middle of chain) -> D-Alanyl-D-alanine + Two disacharide linked murein units, pentapeptide corsslinked tripeptide (A2pm->A2pm) (middle of chain)  (periplasm)
   Genes: WP_084758850.1

8. Murein D,D-carboxypeptidase (murein5p5p) (periplasm), EC 3.4.16.4
   H2O + Two linked disacharide pentapeptide murein units (uncrosslinked, middle of chain) -> D-Alanine + Two linked disacharide pentapeptide and tetrapeptide murein units (uncrosslinked, middle of chain)  (periplasm)
   Genes: WP_058461601.1 or WP_058462092.1

9. Murein D,D-carboxypeptidase (murein5p4p) (periplasm), EC 3.4.16.4
   H2O + Two linked disacharide pentapeptide and tetrapeptide murein units (uncrosslinked, middle of chain) -> D-Alanine + Two linked disacharide tetrapeptide murein units (uncrosslinked, middle of chain)  (periplasm)
   Genes: WP_058461601.1 or WP_058462092.1

10. Murein L,D-carboxypeptidase (murein4p4p) (periplasm), EC 3.4.17.13
   H2O + Two linked disacharide tetrapeptide murein units (uncrosslinked, middle of chain) -> D-Alanine + Two linked disacharide tetrapeptide and tripeptide murein units (uncrosslinked, middle of chain)  (periplasm)

11. Murein polymerizing transglycosylase 2 (three linked units)
   Undecaprenyl-diphospho-N-acetylmuramoyl-(N-acetylglucosamine)-L-ala-D-glu-meso-2,6-diaminopimeloyl-D-ala-D-ala [cytosol] + Two linked disacharide pentapeptide murein units (uncrosslinked, middle of chain) [periplasm] -> H+ [cytosol] + Undecaprenyl diphosphate [cytosol] + Three linked disacharide pentapeptide murein units (uncrosslinked, middle of chain) [periplasm]
   Genes: WP_058463204.1 or WP_084758850.1 or (WP_058461179.1 and WP_058463204.1) or (WP_058461179.1 and WP_084758850.1)

12. Murein crosslinking transpeptidase 1A:(A2pm->D-ala) (periplasm)
   Three linked disacharide pentapeptide murein units (uncrosslinked, middle of chain) -> 2 D-Alanine + Three disacharide linked murein units (pentapeptide crosslinked tetrapeptide (A2pm->D-ala) tetrapeptide corsslinked tetrapeptide (A2pm->D-ala)) (middle of chain)  (periplasm)
   Genes: WP_058461751.1 or WP_058461810.1 or WP_084758850.1

13. Murein D,D-carboxypeptidase (murein5px4px4p) (periplasm), EC 3.4.16.4
   H2O + Three disacharide linked murein units (pentapeptide crosslinked tetrapeptide (A2pm->D-ala) tetrapeptide corsslinked tetrapeptide (A2pm->D-ala)) (middle of chain) -> D-Alanine + Three disacharide linked murein units (tetrapeptide crosslinked tetrapeptide (A2pm->D-ala) & tetrapeptide corsslinked tetrapeptide (A2pm->D-ala)) (middle of chain)  (periplasm)
   Genes: WP_058461601.1 or WP_058462092.1

Genes: WP_058461792.1, WP_058461751.1, WP_058461810.1, WP_084758850.1, WP_058461601.1, WP_058462092.1, WP_058463204.1, WP_058461179.1

Subsystem: Murein Biosynthesis